MapMan bin: Solute transport > carrier-mediated transport > CDF superfamily > CaCA family > magnesium cation:proton antiporter (MHX)
Species: Beta vulgaris
Database: MapMan bin assignment (PLAZA 5.0)
Identifier: 24.2.9.1.3
Parent bin: Solute transport > carrier-mediated transport > CDF superfamily > CaCA family

Genes assigned to this bin (2):
- EL10Ac3g06395
- EL10Ac7g17510
